Organism: Xenopus tropicalis

Inferred computationally, by protein orthology, from the curated human pathway; names of forms and residue numbers follow that pathway's proteins.

Steps, following the curated links (steps without a link are placed after those that make their inputs):

(1) B3GALTs transfer Gal to GlcNAc-β1,3-Gal-R to form Type 1 chain
Equation: UDP-Gal + GlcNAc-β1,3-Gal-R -> UDP + Type 1 chain
Location: Golgi lumen
Catalysed by: B3GALTs [Golgi membrane], N-acetyl-beta-D-glucosaminide beta-(1,3)-galactosyltransferase activity (EC 2.4.1.86)
Where:
  UDP-Gal = UDP-alpha-D-galactose(2-)
  GlcNAc-β1,3-Gal-R = GlcNAc-beta1,3-Gal-R
  Type 1 chain = beta-D-Gal-(1->3)-beta-D-GlcNAc-(1->3)-alpha-D-Gal-yl group
  B3GALTs = any of B3GALT1, b3galt2, B3GALT4, b3galt5.2
Evidence (PubMed): 12222957, 9582303, 10212226
Leads to: step 2, step 6

(2) ST3GAL3 transfers Neu5Ac to Type 1 chain to form Type 1 MSGG
Equation: Type 1 chain + CMP-Neu5Ac -> CMP + Type 1 MSGG
Location: Golgi lumen
Catalysed by: st3gal3 [Golgi membrane], beta-galactoside (CMP) alpha-2,3-sialyltransferase activity (EC 2.4.3.4)
Where:
  CMP-Neu5Ac = CMP-N-acetyl-beta-neuraminate(2-)
  CMP = cytidine 5'-monophosphate(2-)
  Type 1 MSGG = Type 1 monosialylgalactosylgloboside
Evidence (PubMed): 8333853
Leads to: step 5, step 3

(3) ST6GALNAC6 transfers Neu5Ac to Type 1 MSGG to form Type 1 DSGG
Equation: CMP-Neu5Ac + Type 1 MSGG -> Type 1 DSGG + CMP
Location: Golgi lumen
Catalysed by: st6galnac6 [Golgi membrane], alpha-N-acetylgalactosaminide alpha-2,6-sialyltransferase activity (EC 2.4.3.3)
Where:
  Type 1 DSGG = Type 1 disialyl-paragloboside
Evidence (PubMed): 17123352
Leads to: step 4

(4) FUT3 transfers Fuc to Type 1 DSGG to form dsLeA
Equation: Type 1 DSGG + GDP-Fuc -> GDP + dsLeA
Location: Golgi lumen
Catalysed by: Homologues of FUT3 [Golgi membrane], alpha-(1->3)-fucosyltransferase activity (EC 2.4.1)
Where:
  GDP-Fuc = GDP-beta-L-fucose(2-)
  dsLeA = disialyl-Lewis A antigen
  Homologues of FUT3 = any of fut6, FUT3, fut5, fut6.2, LOC100485897(1-361)
Evidence (PubMed): 1977660

(5) FUT3 transfers Fuc to Type 1 MSGG to form sLeA
Equation: GDP-Fuc + Type 1 MSGG -> sLeA + GDP
Location: Golgi lumen
Catalysed by: Homologues of FUT3 [Golgi membrane], alpha-(1->3)-fucosyltransferase activity (EC 2.4.1)
Where:
  sLeA = alpha-Neu5Ac-(2->3)-beta-D-Gal-(1->3)-[alpha-L-Fuc-(1->4)]-D-GlcNAc
Evidence (PubMed): 1977660, 15158662

(6) FUT3 transfers Fuc to Type 1 chains to form LeA
Equation: GDP-Fuc + Type 1 chain -> GDP + LeA
Location: Golgi lumen
Catalysed by: Homologues of FUT3 [Golgi membrane], 3-galactosyl-N-acetylglucosaminide 4-alpha-L-fucosyltransferase activity (EC 2.4.1.65)
Where:
  LeA = alpha-L-Fucp-(1->4)-[beta-D-Galp-(1->3)]-beta-D-GlcpNAc-(1->3)-beta-D-Galp-(1->4)-D-Glcp
Evidence (PubMed): 1977660, 8240337

(7) FUT2 transfers Fuc to LeA to form LeB
Equation: GDP-Fuc + LeA -> GDP + LeB
Location: Golgi lumen
Catalysed by: FUT2 [Golgi membrane], galactoside 2-alpha-L-fucosyltransferase activity (EC 2.4.1.69)
Where:
  LeB = alpha-L-Fucp-(1->2)-beta-D-Galp-(1->3)-[alpha-L-Fucp-(1->4)]-D-GlcNAc
Evidence (PubMed): 9219535, 7876235
Follows, from another pathway: FUT2 transfers Fuc to Type 1 chains to form H antigen-sec

(8) FUT4,5,9 transfer Fuc to Type 2 chains to form LeX
Equation: GDP-Fuc + Type 2 chain -> GDP + LeX
Location: Golgi lumen
Catalysed by: FUT4,5,9 [Golgi membrane], alpha-(1->3)-fucosyltransferase activity (EC 2.4.1)
Where:
  Type 2 chain = alpha-D-Gal-(1->3)-alpha-D-GlcNAc-(1->4)-D-Gal-yl group
  LeX = Lewis X antigen
  FUT4,5,9 = any of FUT4, LOC100485897(1-374), FUT9
Evidence (PubMed): 1740457, 12107078, 1702034, 1716630

(9) FUT2 transfers Fuc to LeX to form LeY
Equation: GDP-Fuc + LeX -> GDP + LeY
Location: Golgi lumen
Catalysed by: FUT2 [Golgi membrane], galactoside 2-alpha-L-fucosyltransferase activity (EC 2.4.1.69)
Where:
  LeY = Lewis Y antigen
Evidence (PubMed): 9219535, 7876235
Follows, from another pathway: FUT1 transfers Fuc to Type 2 chains to form H antigen-RBC

(10) ST3GAL3,4,6 transfer Neu5Ac to Type 2 chain to form Type 2 MSGG
Equation: CMP-Neu5Ac + Type 2 chain -> Type 2 MSGG + CMP
Location: Golgi lumen
Catalysed by: ST3GAL3,4,6 [Golgi membrane], beta-galactoside (CMP) alpha-2,3-sialyltransferase activity (EC 2.4.3.4)
Where:
  Type 2 MSGG = Type 2 monosialylgalactosylgloboside
  ST3GAL3,4,6 = any of st3gal3, st3gal4, st3gal6
Evidence (PubMed): 8288606, 25061176, 8333853, 10206952
Leads to: step 12, step 11

(11) B4GALNT2 transfers GalNAc to Type 2 MSGG to form Sda
Equation: UDP-GalNAc + Type 2 MSGG -> UDP + Sda
Location: Golgi lumen
Catalysed by: B4GALNT2 [Golgi membrane], acetylgalactosaminyltransferase activity (EC 2.4.1)
Where:
  UDP-GalNAc = UDP-N-acetyl-D-galactosamine(2-)
  Sda = beta-D-GalpNAc-(1->4)-[alpha-Neup5Ac-(2->3)]-beta-D-Galp-(1->4)-beta-D-GlcpNAc-(1->3)-D-Galp
Evidence (PubMed): 12678917, 24953560, 24112972, 14688233

(12) FUT3,5,6,7 transfers Fuc to Type 2 MSGG to form sLeX
Equation: GDP-Fuc + Type 2 MSGG -> GDP + sLeX
Location: Golgi lumen
Catalysed by: FUT3,5,6,7 [Golgi membrane], alpha-(1->3)-fucosyltransferase activity (EC 2.4.1)
Where:
  sLeX = alpha-Neup5Ac-(2->3)-beta-D-Galp-(1->4)-[alpha-L-Fucp-(1->3)]-D-GlcpNAc
  FUT3,5,6,7 = any of Homologues of FUT3, LOC100485897(1-374), wdr77
Evidence (PubMed): 1740457, 20965272, 1977660, 8207002, 21978830, 1520296

Members (18): LOC100485897, b3galt1, b3galt2, b3galt4, b3galt5.2, b4galnt2, fut2, fut3, fut4, fut5, fut6, fut6.2, fut9, st3gal3, st3gal4, st3gal6, st6galnac6, wdr77

Name of the pathway: Lewis blood group biosynthesis
Reactome R-XTR-9037629; GO: oligosaccharide biosynthetic process (GO:0009312)

Part of: Blood group systems biosynthesis

Evidence (PubMed): 20452433, 28241499, 27599872, 12829015, 15158662, 27148485, 29527514, 21301059